Gluconeogenesis in Marinobacter zhejiangensis

Class: Carbohydrate biosynthesis. Proteins placed by automatic annotation (unreviewed entries).

Member: pyruvate, water dikinase (EC 2.7.9.2). Genes: SAMN04487963_1639 (A0A1I4NVT2)
  pyruvate + ATP + H2O = phosphoenolpyruvate + AMP + phosphate + 2 H(+) [RHEA:11364]
Member: glucose-6-phosphate isomerase (EC 5.3.1.9). Genes: pgi (SAMN04487963_1099, A0A1I4MHU6)
  alpha-D-glucose 6-phosphate = beta-D-fructose 6-phosphate [RHEA:11816]
Member: triose-phosphate isomerase (EC 5.3.1.1). Genes: tpiA (SAMN04487963_0094, A0A1I4KV04)
  D-glyceraldehyde 3-phosphate = dihydroxyacetone phosphate [RHEA:18585]
Member: phosphoenolpyruvate carboxykinase (ATP) (EC 4.1.1.49). Genes: pckA (SAMN04487963_0420, A0A1I4LD87)
  oxaloacetate + ATP = phosphoenolpyruvate + ADP + CO2 [RHEA:18617]
